# Protein modification > glycosylation > O-linked glycosylation > serine/threonine O-linked glycosylation > O-fucosyltransferase (OFT1)

Organism: Spirodela polyrhiza
Source: MapMan bin assignment (PLAZA 5.0)

Genes assigned to this bin (1):
- Spipo13G0053100

Identifier: 18.1.2.2.3
Parent bin: Protein modification > glycosylation > O-linked glycosylation > serine/threonine O-linked glycosylation
